Organism: Anthoceros agrestis
Source: MapMan bin assignment (PLAZA 5.0)

Inositol synthase (1):
AagrBONN_evm.TU.Sc2ySwM_117.2470

Inositol glucuronosyltransferase (1):
AagrBONN_evm.TU.Sc2ySwM_228.2512

Mannosyltransferase (1):
AagrBONN_evm.TU.Sc2ySwM_344.2984

N-acetylglucosamine transferase (1):
AagrBONN_evm.TU.Sc2ySwM_368.1503

MapMan bin: Lipid metabolism > sphingolipid biosynthesis > glycosylinositol phosphorylceramide (GIPC) biosynthesis
Identifier: 5.4.14
Parent bin: Lipid metabolism > sphingolipid biosynthesis
Child terms with annotated genes: Lipid metabolism > sphingolipid biosynthesis > glycosylinositol phosphorylceramide (GIPC) biosynthesis > inositol phosphorylceramide synthase (IPCS) (1); Lipid metabolism > sphingolipid biosynthesis > glycosylinositol phosphorylceramide (GIPC) biosynthesis > inositol phosphorylceramide glucuronosyltransferase (IPUT1) (1); Lipid metabolism > sphingolipid biosynthesis > glycosylinositol phosphorylceramide (GIPC) biosynthesis > GIPC mannosyltransferase (GMT1) (1); Lipid metabolism > sphingolipid biosynthesis > glycosylinositol phosphorylceramide (GIPC) biosynthesis > GIPC N-acetylglucosamine transferase (GINT1) (1)
